# Type I polyketide structures - Nocardiopsis akebiae
KEGG pathway nake01052
Organism: Nocardiopsis akebiae (Prokaryotes > Bacteria > Actinomycetota > Nocardiopsis)
The steps and any description are KEGG's general ones. This genome's genes are matched to them by orthology.
Class: Metabolism > Metabolism of terpenoids and polyketides

Genes:
* KGD83_23295: 3-hydroxyacyl-CoA dehydrogenase family protein [K16024]
* KGD83_23290: acyl carrier protein [K16025]
* KGD83_23285: acyl-CoA dehydrogenase family protein [K16026; EC 1.2.99.11]
* KGD83_23280: HAD-IIIC family phosphatase [K16027]
* KGD83_23275: class I SAM-dependent methyltransferase [K16028]
* KGD83_08940: type I polyketide synthase [K15643]
